A KEGG organism pathway
Organism: Lentilactobacillus terminaliae (Prokaryotes > Bacteria > Bacilli > Lentilactobacillus)
Projected from a reference pathway through KEGG orthologs, so not all of it need apply to this organism.
Only part of this genome's gene assignments is listed here.

## Reactions
* Pyruvate + L-Aspartate 4-semialdehyde => (2S,4S)-4-Hydroxy-2,3,4,5-tetrahydrodipicolinate. L-Aspartate 4-semialdehyde + Pyruvate <=> (2S,4S)-4-Hydroxy-2,3,4,5-tetrahydrodipicolinate + H2O (R10147, EC 4.3.3.7). Catalysed by 4-hydroxy-tetrahydrodipicolinate synthase: dapA (O0236_001575).
* (2S,4S)-4-Hydroxy-2,3,4,5-tetrahydrodipicolinate => 2,3,4,5-Tetrahydrodipicolinate. 2,3,4,5-Tetrahydrodipicolinate + NAD+ + H2O <=> (2S,4S)-4-Hydroxy-2,3,4,5-tetrahydrodipicolinate + NADH + H+ (R04198, EC 1.17.1.8). Catalysed by 4-hydroxy-tetrahydrodipicolinate reductase: dapB (O0236_001580).
* (2S,4S)-4-Hydroxy-2,3,4,5-tetrahydrodipicolinate => 2,3,4,5-Tetrahydrodipicolinate. 2,3,4,5-Tetrahydrodipicolinate + NADP+ + H2O <=> (2S,4S)-4-Hydroxy-2,3,4,5-tetrahydrodipicolinate + NADPH + H+ (R04199, EC 1.17.1.8). Catalysed by 4-hydroxy-tetrahydrodipicolinate reductase: dapB.

This pathway is Monobactam biosynthesis - Lentilactobacillus terminaliae.
KEGG pathway ltm00261
Class: Metabolism > Biosynthesis of other secondary metabolites

Monobactams are beta-lactam antibiotics containing a monocyclic beta-lactam nucleus, which is structurally different from penicillin and cephalosporin core structures with another fused ring. This diagram shows biosynthesis of nocardicin A, a naturally occurring monobactam, via the pentapeptide formed by condensation of L-4-hydroxyphenylglycine (L-pHPG), L-arginine and L-serine. Other naturally occurring monobactams are also shown but the biosynthetic pathway is not yet fully characterized. Sulfazecin and other 3-aminomonobactamic acid derivatives are derived from serine or threonine, and tabtoxinine-beta-lactam is a phytotoxin. Aztreonam, a synthetic monobactam originally isolated as SQ 26,180 from Chromobacterium violaceum, is the first clinically used monobactam.
